Organism: Spirodela polyrhiza
Source: MapMan bin assignment (MapMan store resource 545)

Phosphomannose isomerase (1):
spipo8g0066600

Phosphomannomutase (1):
spipo16g0055500

Aldose 6-phosphate reductase (1):
spipo1g0060000

Phosphosugar phosphatase (2):
spipo17g0002400, spipo0g0185200

MapMan bin: Carbohydrate metabolism > mannose metabolism
Identifier: 3.6
Parent bin: Carbohydrate metabolism
Child terms with annotated genes: Carbohydrate metabolism > mannose metabolism > phosphomannose isomerase (PMI) (1); Carbohydrate metabolism > mannose metabolism > phosphomannomutase (1); Carbohydrate metabolism > mannose metabolism > aldose 6-phosphate reductase (1); Carbohydrate metabolism > mannose metabolism > phosphosugar phosphatase (2)
